Organism: Staphylococcus massiliensis S46. Proteins placed by automatic annotation (unreviewed entries).

Sub-pathway: 2-amino-4-hydroxy-6-hydroxymethyl-7,8-dihydropteridine diphosphate from 7,8-dihydroneopterin triphosphate
Step 3 of 4: dihydroneopterin aldolase (EC 4.1.2.25); 7,8-dihydroneopterin epimerase (EC 5.1.99.8). Genes: C273_10049 (K9AJ92)
  7,8-dihydroneopterin = 6-hydroxymethyl-7,8-dihydropterin + glycolaldehyde [RHEA:10540]
  7,8-dihydroneopterin = 7,8-dihydromonapterin [RHEA:45328]
Step 4 of 4: 2-amino-4-hydroxy-6-hydroxymethyldihydropteridine diphosphokinase (EC 2.7.6.3). Genes: C273_10054 (K9AUA0)
  6-hydroxymethyl-7,8-dihydropterin + ATP = (7,8-dihydropterin-6-yl)methyl diphosphate + AMP + H(+) [RHEA:11412]

Sub-pathway: 7,8-dihydrofolate from 2-amino-4-hydroxy-6-hydroxymethyl-7,8-dihydropteridine diphosphate and 4-aminobenzoate
Step 1 of 2: dihydropteroate synthase (EC 2.5.1.15). Genes: C273_10044 (K9AXB4)
  (7,8-dihydropterin-6-yl)methyl diphosphate + 4-aminobenzoate = 7,8-dihydropteroate + diphosphate [RHEA:19949]

Sub-pathway: 5,6,7,8-tetrahydrofolate from 7,8-dihydrofolate
Step 1 of 1: dihydrofolate reductase (EC 1.5.1.3). Genes: C273_07332 (K9AN65)
  (6S)-5,6,7,8-tetrahydrofolate + NADP(+) = 7,8-dihydrofolate + NADPH + H(+) [RHEA:15009]

Pathway: tetrahydrofolate biosynthesis (cofactor biosynthesis) in Staphylococcus massiliensis S46.
